Ether lipid biosynthesis in Wuchereria bancrofti

Class: Glycerolipid metabolism. Proteins placed by automatic annotation (unreviewed entries).

Member: alkylglycerone-phosphate synthase (EC 2.5.1.26). Genes: WBA_LOCUS9596 (A0A3P7E379), WBA_LOCUS6600 (A0A3P7EA12), WBA_LOCUS6264 (A0A3P7FQ86)
  a long chain fatty alcohol + a 1-acylglycerone 3-phosphate = a 1-O-alkylglycerone 3-phosphate + a long-chain fatty acid + H(+) [RHEA:36171]
